Organism: Fonsecaea pedrosoi CBS 271.37. Proteins placed by automatic annotation (unreviewed entries).

Member: 2-(3-amino-3-carboxypropyl)histidine synthase (EC 2.5.1.108). Genes: Z517_09569 (A0A0D2G8V1)
  L-histidyl-[translation elongation factor 2] + S-adenosyl-L-methionine = 2-[(3S)-amino-3-carboxypropyl]-L-histidyl-[translation elongation factor 2] + S-methyl-5'-thioadenosine + H(+) [RHEA:36783]
Member: diphthine methyl ester synthase (EC 2.1.1.314). Genes: Z517_03348 (A0A0D2FBU3)
  2-[(3S)-amino-3-carboxypropyl]-L-histidyl-[translation elongation factor 2] + 4 S-adenosyl-L-methionine = diphthine methyl ester-[translation elongation factor 2] + 4 S-adenosyl-L-homocysteine + 3 H(+) [RHEA:42652]
Member. Genes: Z517_09937 (A0A0D2DIK4)
  2 [3Fe-4S](0)-[protein] + 2 Fe(2+)-[Dph3] + NADH = 2 [4Fe-4S](1+)-[protein] + 2 [Dph3] + NAD(+) + H(+) [RHEA:71239]
  [3Fe-4S](1+)-[protein] + Fe(2+)-[Dph3] = [3Fe-4S](0)-[protein] + Fe(3+)-[Dph3] [RHEA:71235]
Other members. Genes: Z517_02293 (A0A0D2GWS5), Z517_02313 (A0A0D2GWT9)

Pathway: peptidyl-diphthamide biosynthesis (protein modification) in Fonsecaea pedrosoi CBS 271.37.
